MapMan bin: Cellular respiration > pyruvate oxidation > mitochondrial pyruvate dehydrogenase complex > regulation
Species: Arabidopsis thaliana
Database: MapMan bin assignment (MapMan store resource 532)
Identifier: 2.2.1.4
Parent bin: Cellular respiration > pyruvate oxidation > mitochondrial pyruvate dehydrogenase complex
Child terms with annotated genes: Cellular respiration > pyruvate oxidation > mitochondrial pyruvate dehydrogenase complex > regulation > pyruvate dehydrogenase kinase (1)

Cellular respiration > pyruvate oxidation > mitochondrial pyruvate dehydrogenase complex > regulation > pyruvate dehydrogenase kinase (1):
- PDK (pyruvate dehydrogenase kinase)
